L-proline biosynthesis in Marinobacter daqiaonensis

Class: Amino-acid biosynthesis. Proteins placed by automatic annotation (unreviewed entries).

Sub-pathway: L-glutamate 5-semialdehyde from L-glutamate
Step 1 of 2: glutamate 5-kinase (EC 2.7.2.11). Genes: proB (SAMN05216203_3548, A0A1I6K4W3)
  L-glutamate + ATP = L-glutamyl 5-phosphate + ADP [RHEA:14877]
Step 2 of 2: glutamate-5-semialdehyde dehydrogenase (EC 1.2.1.41). Genes: proA (SAMN05216203_2639, A0A1I6J5L8)
  L-glutamate 5-semialdehyde + phosphate + NADP(+) = L-glutamyl 5-phosphate + NADPH + H(+) [RHEA:19541]

Sub-pathway: L-proline from L-glutamate 5-semialdehyde
Step 1 of 1: pyrroline-5-carboxylate reductase (EC 1.5.1.2). Genes: proC (SAMN05216203_3342, A0A1I6JV28)
  L-proline + NADP(+) = (S)-1-pyrroline-5-carboxylate + NADPH + 2 H(+) [RHEA:14109]
  L-proline + NAD(+) = (S)-1-pyrroline-5-carboxylate + NADH + 2 H(+) [RHEA:14105]
